Organism: Tarenaya hassleriana
Source: MapMan bin assignment (PLAZA 5.0)

Genes assigned to this bin (2):
- THA.LOC104813543
- THA.LOC104817832

MapMan bin: Vesicle trafficking > post-Golgi trafficking > target membrane fusion > membrane fusion complexes > R-type SNARE longin components > YKT6-group component
Identifier: 22.3.5.1.5.2
Parent bin: Vesicle trafficking > post-Golgi trafficking > target membrane fusion > membrane fusion complexes > R-type SNARE longin components
